MapMan bin: RNA processing > RNA modification > tRNA maturation > tRNA acetylation
Species: Cucumis sativus
Database: MapMan bin assignment (MapMan store resource 536)
Identifier: 16.2.4.11
Parent bin: RNA processing > RNA modification > tRNA maturation
Child terms with annotated genes: RNA processing > RNA modification > tRNA maturation > tRNA acetylation > tRNA cytidine acetyltransferase (3); RNA processing > RNA modification > tRNA maturation > tRNA acetylation > tRNA cytidine acetyltransferase adaptor protein (1)

RNA processing > RNA modification > tRNA maturation > tRNA acetylation > tRNA cytidine acetyltransferase (3):
- csav3_1g042320
- csav3_1g039600
- csav3_6g042250

RNA processing > RNA modification > tRNA maturation > tRNA acetylation > tRNA cytidine acetyltransferase adaptor protein (1):
- csav3_1g043000
